# Clade-specific metabolism > Brassicaceae > glucosinolate biosynthesis > methylthioalkylmalate isomerase heterodimer > large subunit

Organism: Oryza brachyantha
Source: MapMan bin assignment (PLAZA 5.0)

Genes assigned to this bin (1):
- OB02G11900

Identifier: 30.1.1.3.1
Parent bin: Clade-specific metabolism > Brassicaceae > glucosinolate biosynthesis > methylthioalkylmalate isomerase heterodimer
